Pathway: Vancomycin resistance - Alkaliphilus metalliredigens
KEGG pathway amt01502
Organism: Alkaliphilus metalliredigens (Prokaryotes > Bacteria > Clostridia > Alkaliphilus)
The steps and any description are KEGG's general ones. This genome's genes are matched to them by orthology.
Class: Human Diseases > Drug resistance: antimicrobial

## Interactions and regulation (reference wiring, genes placed by orthology)
- Vancomycin is linked to Amet_1916 [vanSB]/Amet_3208 [vanSB] (relation type not given).

## Genes
- Amet_1916: integral membrane sensor signal transduction histidine kinase [K18345; EC 2.7.13.3]
- Amet_3208: integral membrane sensor signal transduction histidine kinase [K18345; EC 2.7.13.3]
- Amet_2954: D-alanine--D-alanine ligase [K01921; EC 6.3.2.4]
- Amet_3710: D-alanine--D-alanine ligase [K01921; EC 6.3.2.4]
- Amet_3744: D-alanine--D-alanine ligase domain protein [K01921; EC 6.3.2.4]
- Amet_4591: D-alanine--D-alanine ligase [K01921; EC 6.3.2.4]
- Amet_4145: alanine racemase [K01775; EC 5.1.1.1]
- Amet_2883: UDP-N-acetylmuramoylalanyl-D-glutamyl-2,6-diaminopimelate--D-alanyl-D-alanyl ligase [K01929; EC 6.3.2.10]
- Amet_3426: Mur ligase, middle domain protein [K01929; EC 6.3.2.10]
- Amet_3709: UDP-N-acetylmuramoylalanyl-D-glutamyl-2,6-diaminopimelate--D-alanyl-D-alanyl ligase [K01929; EC 6.3.2.10]
- Amet_2882: phospho-N-acetylmuramoyl-pentapeptide-transferase [K01000; EC 2.7.8.13]
- Amet_2879: UDP-N-acetylglucosamine--N-acetylmuramyl-(pentapeptide) pyrophosphoryl-undecaprenol N-acetylglucosamine transferase [K02563; EC 2.4.1.227]
- Amet_3325: peptidase M15B and M15C, D,D-carboxypeptidase VanY/endolysin [K07260; EC 3.4.17.14]
- Amet_1426: VanW family protein [K18346]
